Organism: Paenibacillus phyllosphaerae. Proteins placed by automatic annotation (unreviewed entries).

Member: preQ1 synthase (EC 1.7.1.13). Genes: queF (FHS18_004108, A0A7W5FP64)
  7-aminomethyl-7-carbaguanine + 2 NADP(+) = 7-cyano-7-carbaguanine + 2 NADPH + 3 H(+) [RHEA:13409]
Member: tRNA-guanosine(34) preQ1 transglycosylase (EC 2.4.2.29). Genes: tgt (FHS18_001988, A0A7W5AW82)
  7-aminomethyl-7-carbaguanine + guanosine(34) in tRNA = 7-aminomethyl-7-carbaguanosine(34) in tRNA + guanine [RHEA:24104]
Member: S-adenosylmethionine:tRNA ribosyltransferase-isomerase (EC 2.4.99.17). Genes: queA (FHS18_001987, A0A7W5AW55)
  7-aminomethyl-7-carbaguanosine(34) in tRNA + S-adenosyl-L-methionine = epoxyqueuosine(34) in tRNA + adenine + L-methionine + 2 H(+) [RHEA:32155]
Member: epoxyqueuosine reductase (EC 1.17.99.6). Genes: queG (FHS18_004718, A0A7W5FPW2)
  epoxyqueuosine(34) in tRNA + AH2 = queuosine(34) in tRNA + A + H2O [RHEA:32159]

Pathway: tRNA-queuosine biosynthesis (trna modification) in Paenibacillus phyllosphaerae.
